S-adenosylmethioninamine biosynthesis in Phytophthora palmivora

Class: Amine and polyamine biosynthesis. Proteins placed by automatic annotation (unreviewed entries).

Sub-pathway: S-adenosylmethioninamine from S-adenosyl-L-methionine
Step 1 of 1: adenosylmethionine decarboxylase (EC 4.1.1.50). Genes: PHPALM_700 (A0A2P4YU63)
  S-adenosyl-L-methionine + H(+) = S-adenosyl 3-(methylsulfanyl)propylamine + CO2 [RHEA:15981]
